Organism: Nonlabens ponticola. Proteins placed by automatic annotation (unreviewed entries).

Other members. Genes: EJ995_06610 (A0A3S9MXQ3)

Pathway: (R,R)-butane-2,3-diol biosynthesis (polyol metabolism) in Nonlabens ponticola.
